L-proline degradation into L-glutamate in Natronolimnobius baerhuensis

Class: Amino-acid degradation. Proteins placed by automatic annotation (unreviewed entries).

Sub-pathway: L-glutamate from L-proline
Step 1 of 2: proline dehydrogenase (EC 1.5.5.2). Genes: B2G88_01435 (A0A202EB96)
  L-proline + a quinone = (S)-1-pyrroline-5-carboxylate + a quinol + H(+) [RHEA:23784]
